Coenzyme A biosynthesis in Porphyromonas catoniae ATCC 51270

Class: Cofactor biosynthesis. Proteins placed by automatic annotation (unreviewed entries).

Sub-pathway: CoA from (R)-pantothenate
Step 1 of 5: pantothenate kinase (EC 2.7.1.33). Genes: coaX (HMPREF0636_0670, Z4WZ41)
  (R)-pantothenate + ATP = (R)-4'-phosphopantothenate + ADP + H(+) [RHEA:16373]
Step 3 of 5: phosphopantothenoylcysteine decarboxylase (EC 4.1.1.36); phosphopantothenate--cysteine ligase (CTP) (EC 6.3.2.5). Genes: coaBC (HMPREF0636_0339, Z4WRG1)
  N-[(R)-4-phosphopantothenoyl]-L-cysteine + H(+) = (R)-4'-phosphopantetheine + CO2 [RHEA:16793]
  (R)-4'-phosphopantothenate + L-cysteine + CTP = N-[(R)-4-phosphopantothenoyl]-L-cysteine + CMP + diphosphate + H(+) [RHEA:19397]
Step 4 of 5: pantetheine-phosphate adenylyltransferase (EC 2.7.7.3). Genes: coaD (HMPREF0636_0027, Z4WU89)
  (R)-4'-phosphopantetheine + ATP + H(+) = 3'-dephospho-CoA + diphosphate [RHEA:19801]
Step 5 of 5: dephospho-CoA kinase (EC 2.7.1.24). Genes: coaE (HMPREF0636_0398, Z4WRP0)
  3'-dephospho-CoA + ATP = ADP + CoA + H(+) [RHEA:18245]
